Organism: Phyllostachys edulis
Source: MapMan bin assignment (PLAZA 5.0)

Genes assigned to this bin (2):
- PH02Gene26021
- PH02Gene06752

MapMan bin: RNA biosynthesis > RNA polymerase II-dependent transcription > transcription co-activation > TFIId complex > component TAF2
Identifier: 15.3.4.2.3
Parent bin: RNA biosynthesis > RNA polymerase II-dependent transcription > transcription co-activation > TFIId complex
